Pathway: Lysine degradation - Bacillus arachidis
KEGG pathway bard00310
Organism: Bacillus arachidis (Prokaryotes > Bacteria > Bacilli > Bacillus)
The steps and any description are KEGG's general ones. This genome's genes are matched to them by orthology.
Class: Metabolism > Amino acid metabolism

## Lysine degradation, bacteria, L-lysine => succinate (module M00956, partly present)
Step 1: L-Lysine => Cadaverine. Reaction R00462. No gene is listed for this step.
Step 2: Cadaverine => 5-Aminopentanal. Cadaverine + 2-Oxoglutarate <=> 5-Aminopentanal + L-Glutamate (R12214, EC 2.6.1.82). Catalysed by putrescine aminotransferase: QRY57_08545.
Step 3: 5-Aminopentanal => 5-Aminopentanoate. Reaction R12215. No gene is listed for this step.
Step 4: 5-Aminopentanoate <=> 5-Oxopentanoate. 5-Aminopentanoate + 2-Oxoglutarate <=> 5-Oxopentanoate + L-Glutamate (R02274, EC 2.6.1.48). Catalysed by 4-aminobutyrate aminotransferase / (S)-3-amino-2-methylpropionate transaminase / 5-aminovalerate transaminase: gabT (QRY57_03525), gabT (QRY57_06265).
Step 5: 5-Oxopentanoate <=> Glutarate. 5-Oxopentanoate + NAD+ + H2O <=> Glutarate + NADH + H+ (R02401, EC 1.2.1.20). Catalysed by succinate-semialdehyde dehydrogenase / glutarate-semialdehyde dehydrogenase: QRY57_03535.
Step 6: Glutarate + 2-Oxoglutarate => (S)-2-Hydroxyglutarate + Succinate. Glutarate + 2-Oxoglutarate + Oxygen <=> (S)-2-Hydroxyglutarate + Succinate + CO2 (R12216, EC 1.14.11.64). Catalysed by glutarate dioxygenase: glaH (QRY57_06375).
Step 7: (S)-2-Hydroxyglutarate => 2-Oxoglutarate. (S)-2-Hydroxyglutarate + Quinone <=> 2-Oxoglutarate + Hydroquinone (R12217, EC 1.1.5.13). Catalysed by (S)-2-hydroxyglutarate dehydrogenase: lhgO (QRY57_06380).

## Further reactions
- Acetoacetyl-CoA => Acetyl-CoA. 2 Acetyl-CoA <=> CoA + Acetoacetyl-CoA (R00238, EC 2.3.1.9). Catalysed by acetyl-CoA C-acetyltransferase: QRY57_17775, QRY57_19905.
- L-Lysine <=> D-Lysine (R00460, EC 5.1.1.10). Catalysed by amino-acid racemase: QRY57_12455, QRY57_23415.
- [Dihydrolipoyllysine-residue succinyltransferase] S-glutaryldihydrolipoyllysine => Glutaryl-CoA. Glutaryl-CoA + Enzyme N6-(dihydrolipoyl)lysine <=> CoA + [Dihydrolipoyllysine-residue succinyltransferase] S-glutaryldihydrolipoyllysine (R02571, EC 2.3.1.61). Catalysed by 2-oxoglutarate dehydrogenase E2 component (dihydrolipoamide succinyltransferase): odhB (QRY57_08000).
- Enzyme N6-(dihydrolipoyl)lysine => Enzyme N6-(lipoyl)lysine. Enzyme N6-(dihydrolipoyl)lysine + NAD+ <=> Enzyme N6-(lipoyl)lysine + NADH + H+ (R07618, EC 1.8.1.4). Catalysed by dihydrolipoyl dehydrogenase: lpdA (QRY57_19620), lpdA (QRY57_20615).
- L-Lysine <=> (3S)-3,6-Diaminohexanoate (R00461, EC 5.4.3.2). Catalysed by lysine 2,3-aminomutase: ablA (QRY57_12775), ablA (QRY57_07120).
- Acetoacetate + Butanoyl-CoA => Acetoacetyl-CoA. Butanoyl-CoA + Acetoacetate <=> Butanoic acid + Acetoacetyl-CoA (R01365, EC 2.8.3.9). Catalysed by acetate CoA/acetoacetate CoA-transferase alpha subunit: QRY57_12750.
- D-Lysine <=> 6-Amino-2-oxohexanoate. D-Lysine + 2-Oxo acid <=> 6-Amino-2-oxohexanoate + D-Amino acid (R02851, EC 2.6.1.21). Catalysed by D-alanine transaminase: dat (QRY57_12595), QRY57_25550.
- 4-Trimethylammoniobutanal => 4-Trimethylammoniobutanoate. 4-Trimethylammoniobutanal + NAD+ + H2O <=> 4-Trimethylammoniobutanoate + NADH + H+ (R03283, EC 1.2.1.3). Catalysed by aldehyde dehydrogenase (NAD+): QRY57_17495, QRY57_23625, QRY57_08215, QRY57_16245.

## Compounds on the reference map, across all species
Acetyl-CoA; 2-Oxoglutarate; Glycine; Succinate; L-Lysine; Thiamin diphosphate; Butanoyl-CoA; Acetoacetate; 2-Oxoadipate; Acetoacetyl-CoA; L-Pipecolate; 5-Aminopentanoate; N6-(L-1,3-Dicarboxypropyl)-L-lysine; (S)-2,3,4,5-Tetrahydropyridine-2-carboxylate; Carnitine; Glutarate; Glutaryl-CoA; D-Lysine; Crotonoyl-CoA; L-2-Aminoadipate; 5-Aminopentanamide; (R)-2-Hydroxyglutarate; (3S)-3,6-Diaminohexanoate; (S)-3-Hydroxybutanoyl-CoA; 4-Trimethylammoniobutanal; 4-Trimethylammoniobutanoate; (3S,5S)-3,5-Diaminohexanoate; Procollagen 5-hydroxy-L-lysine; (3S)-3-Hydroxy-N6,N6,N6-trimethyl-L-lysine; Cadaverine; Protein lysine; N6-Acetyl-L-lysine; 5-Acetamidopentanoate; (S)-2-Hydroxyglutarate; 6-Amino-2-oxohexanoate; 5-Oxopentanoate; 5-Phosphooxy-L-lysine; (S)-5-Amino-3-oxohexanoic acid; N6,N6,N6-Trimethyl-L-lysine; D-Lysopine; L-2-Aminoadipate 6-semialdehyde; Delta1-Piperideine-2-carboxylate; 5-(D-Galactosyloxy)-L-lysine-procollagen; (2R,5S)-2,5-Diaminohexanoate; L-3-Aminobutyryl-CoA; Protein N6-methyl-L-lysine; Protein N6,N6-dimethyl-L-lysine; Protein N6,N6,N6-trimethyl-L-lysine; 6-Acetamido-2-oxohexanoate; 2-Amino-5-oxohexanoate; [Dihydrolipoyllysine-residue succinyltransferase] S-glutaryldihydrolipoyllysine; 5-Aminopentanal; Enzyme N6-(lipoyl)lysine; Enzyme N6-(dihydrolipoyl)lysine; L-Hydroxylysine; 4-Carboxy-1-hydroxybutyryl-ThPP

## Related pathways
- Citrate cycle (TCA cycle); Lysine biosynthesis; Biotin metabolism
